# Cellular respiration > glycolysis > cytosolic glycolysis > phosphofructokinase activities > pyrophosphate-dependent phosphofructokinase

Organism: Carpinus fangiana
Source: MapMan bin assignment (PLAZA 5.0)

Genes assigned to this bin (3):
- Cfa014150
- Cfa014326
- Cfa000157

Identifier: 2.1.1.1.2
Parent bin: Cellular respiration > glycolysis > cytosolic glycolysis > phosphofructokinase activities
